DNA replication in Chryseobacterium scophthalmum

Class: Genetic information processing. Proteins placed by automatic annotation (unreviewed entries).

Other members. Genes: SAMN05421769_3129 (A0A1N6I8C8)
